Organism: Helianthus annuus
Source: MapMan bin assignment (PLAZA 5.0)

Genes assigned to this bin (11):
HanXRQChr10g0300921, HanXRQChr13g0400251, HanXRQChr16g0516591, HanXRQChr05g0129121, HanXRQChr04g0112351, HanXRQChr11g0349921, HanXRQChr03g0073991, HanXRQChr13g0408401, HanXRQChr05g0163491, HanXRQChr02g0045911, HanXRQChr06g0182841

MapMan bin: Protein homeostasis > ubiquitin-proteasome system > ubiquitin-fold protein conjugation > ubiquitin conjugation (ubiquitylation) > ubiquitin-ligase E3 activities > HECT-type E3 ligase activities > monomeric E3 ubiquitin ligase (HECT)
Identifier: 19.2.2.1.4.1.1
Parent bin: Protein homeostasis > ubiquitin-proteasome system > ubiquitin-fold protein conjugation > ubiquitin conjugation (ubiquitylation) > ubiquitin-ligase E3 activities > HECT-type E3 ligase activities
